Siroheme biosynthesis in Rhizobium etli

Class: Porphyrin-containing compound metabolism. Proteins placed by automatic annotation (unreviewed entries).

Sub-pathway: sirohydrochlorin from precorrin-2
Step 1 of 1: precorrin-2 dehydrogenase (EC 1.3.1.76). Genes: cysG (O50477)
  precorrin-2 + NAD(+) = sirohydrochlorin + NADH + 2 H(+) [RHEA:15613]
